Lipoprotein biosynthesis (signal peptide cleavage) in Salinibacterium amurskyense

Class: Protein modification. Proteins placed by automatic annotation (unreviewed entries).

Other members. Genes: lspA (CLV85_1235, A0A2M9D8J7)
